Organism: Andreprevotia lacus DSM 23236. Proteins placed by automatic annotation (unreviewed entries).

Sub-pathway: S-adenosylmethioninamine from S-adenosyl-L-methionine
Step 1 of 1: adenosylmethionine decarboxylase (EC 4.1.1.50). Genes: speH (SAMN02745857_02484, A0A1W1XRF2)
  S-adenosyl-L-methionine + H(+) = S-adenosyl 3-(methylsulfanyl)propylamine + CO2 [RHEA:15981]

Pathway: S-adenosylmethioninamine biosynthesis (amine and polyamine biosynthesis) in Andreprevotia lacus DSM 23236.
